L-serine biosynthesis in Pseudomonas panipatensis

Class: Amino-acid biosynthesis. Proteins placed by automatic annotation (unreviewed entries).

Sub-pathway: L-serine from 3-phospho-D-glycerate
Step 1 of 3: phosphoglycerate dehydrogenase (EC 1.1.1.95); 2-oxoglutarate reductase (EC 1.1.1.399). Genes: SAMN05216272_108132 (A0A1G8JY48)
  (2R)-3-phosphoglycerate + NAD(+) = 3-phosphooxypyruvate + NADH + H(+) [RHEA:12641]
  (R)-2-hydroxyglutarate + NAD(+) = 2-oxoglutarate + NADH + H(+) [RHEA:49612]
Step 2 of 3: phosphoserine transaminase (EC 2.6.1.52). Genes: serC (SAMN05216272_101418, A0A1G8C729)
  O-phospho-L-serine + 2-oxoglutarate = 3-phosphooxypyruvate + L-glutamate [RHEA:14329]
  4-(phosphooxy)-L-threonine + 2-oxoglutarate = (R)-3-hydroxy-2-oxo-4-phosphooxybutanoate + L-glutamate [RHEA:16573]
Step 3 of 3: phosphoserine phosphatase (EC 3.1.3.3). Genes: SAMN05216272_10551 (A0A1G8H6X7)
  O-phospho-L-serine + H2O = L-serine + phosphate [RHEA:21208]
  O-phospho-D-serine + H2O = D-serine + phosphate [RHEA:24873]
